Tetrahydrofolate biosynthesis II

Organism: Oryza rufipogon
Source: Plant Reactome R-ORU-1119523; GO: tetrahydrofolate biosynthetic process (GO:0046654)

Inferred computationally, by protein orthology, from the curated rice pathway; names of forms and residue numbers follow that pathway's proteins.

Part of: Cofactor biosyntheses

Steps, following the curated links (steps without a link are placed after those that make their inputs):

Reaction 1: dihydroneopterin aldolase
dihydroneopterin -> glycolaldehyde + 6-hydroxymethyl-dihydropterin
Compartment: cytosol
Enzyme or catalyst: dihydroneopterin aldolase, dihydroneopterin aldolase activity (EC 4.1.2.25)
Where:
  dihydroneopterin = 7,8-dihydroneopterin
  dihydroneopterin aldolase = any of ORUFI08G25770, ORUFI06G03630
Leads to: step 2

Reaction 2: 2-amino-4-hydroxy-6-hydroxymethyldihydropteridine pyrophosphokinase
6-hydroxymethyl-dihydropterin + ATP -> 2-amino-4-hydroxy-6-hydroxymethyl-7,8-dihydropteridine diphosphate + AMP
Compartment: cytosol
Enzyme or catalyst: ORUFI07G23410, 2-amino-4-hydroxy-6-hydroxymethyldihydropteridine diphosphokinase activity (EC 2.7.6.3)
Where:
  2-amino-4-hydroxy-6-hydroxymethyl-7,8-dihydropteridine diphosphate = (2-amino-4-hydroxy-7,8-dihydropteridin-6-yl)methyl trihydrogen diphosphate
Leads to: step 3

Reaction 3: Dihydropteroate synthase
ABENZ + 2-amino-4-hydroxy-6-hydroxymethyl-7,8-dihydropteridine diphosphate -> 7,8-dihydropteroate + PPi
Compartment: cytosol
Enzyme or catalyst: dihydropteroate synthase, dihydropteroate synthase activity (EC 2.5.1.15)
Where:
  ABENZ = 4-aminobenzoic acid
  7,8-dihydropteroate = 7,8-dihydropteroic acid
  dihydropteroate synthase = any of ORUFI07G23410, ORUFI10G15340

Reaction 4: dihydrofolate reductase
DHF + NADPH + H+ -> NADP+ + THF
Compartment: cytosol
Enzyme or catalyst: dihydrofolate reductase, dihydrofolate reductase activity (EC 1.5.1.3)
Where:
  DHF = dihydrofolate(2-)
  THF = (6S)-5,6,7,8-tetrahydrofolate(2-)
  dihydrofolate reductase = any of ORUFI12G12040, ORUFI11G14530
Leads to: step 6, step 5
Leads on, in another pathway, to: Glycine hydroxymethyltransferase (in Glycine biosynthesis I); Glycine hydroxymethyltransferase II (in Folate polyglutamylation I)

Reaction 5: tetrahydrofolate synthase
ATP + L-Glu + THF -> ADP + Pi + THF-L-glutamate
Compartment: cytosol
Enzyme or catalyst: tetrahydrofolate synthase, tetrahydrofolylpolyglutamate synthase activity (EC 6.3.2.17)
Where:
  L-Glu = L-glutamate(1-)
  THF-L-glutamate = 5,6,7,8-tetrahydrofolyl-L-glutamic acid
  tetrahydrofolate synthase = any of ORUFI10G15870, ORUFI03G00650

Reaction 6: folylpolyglutamate synthetase
ATP + a tetrahydrofolate polyglutamate + L-Glu -> ADP + Pi + a tetrahydrofolate polyglutamate
Compartment: cytosol
Enzyme or catalyst: tetrahydrofolate synthase, tetrahydrofolylpolyglutamate synthase activity (EC 6.3.2.17)
Follows, from another pathway: Glycine hydroxymethyltransferase (in Glycine biosynthesis I)

Reaction 7: an N10-formyl-tetrahydrofolate+ADP+phosphate->a tetrahydrofolate polyglutamate+ATP+formate
an N10-formyl-tetrahydrofolate + ADP + Pi -> a tetrahydrofolate polyglutamate + ATP + HCOOH
Compartment: cytosol
Enzyme or catalyst: ORUFI09G13020
Where:
  HCOOH = formate

Participating genes (9): ORUFI03G00650, ORUFI06G03630, ORUFI07G23410, ORUFI08G25770, ORUFI09G13020, ORUFI10G15340, ORUFI10G15870, ORUFI11G14530, ORUFI12G12040